Pathway: O-Antigen nucleotide sugar biosynthesis - Kordia antarctica
KEGG pathway kan00541
Organism: Kordia antarctica (Prokaryotes > Bacteria > Bacteroidota > Kordia)
Genes are placed on KEGG's reference pathway by orthology. The organism may not use every step.
Class: Metabolism > Glycan biosynthesis and metabolism

CMP-KDO biosynthesis, ribulose-5P => CMP-KDO (module M00063, complete in this genome):
1. D-Ribulose 5-phosphate <=> D-Arabinose 5-phosphate. D-Arabinose 5-phosphate <=> D-Ribulose 5-phosphate (R01530, EC 5.3.1.13). Catalysed by arabinose-5-phosphate isomerase: kdsD (IMCC3317_05530).
2. D-Arabinose 5-phosphate => 3-Deoxy-D-manno-octulosonate 8-phosphate. 3-Deoxy-D-manno-octulosonate 8-phosphate + Orthophosphate <=> Phosphoenolpyruvate + D-Arabinose 5-phosphate + H2O (R03254, EC 2.5.1.55). Catalysed by 2-dehydro-3-deoxyphosphooctonate aldolase (KDO 8-P synthase): kdsA (IMCC3317_17320).
3. 3-Deoxy-D-manno-octulosonate 8-phosphate => 3-Deoxy-D-manno-octulosonate. 3-Deoxy-D-manno-octulosonate 8-phosphate + H2O <=> 3-Deoxy-D-manno-octulosonate + Orthophosphate (R03350, EC 3.1.3.45). Catalysed by 3-deoxy-D-manno-octulosonate 8-phosphate phosphatase (KDO 8-P phosphatase): kdsC (IMCC3317_10390).
4. 3-Deoxy-D-manno-octulosonate => CMP-3-deoxy-D-manno-octulosonate. CTP + 3-Deoxy-D-manno-octulosonate <=> Diphosphate + CMP-3-deoxy-D-manno-octulosonate (R03351, EC 2.7.7.38). Catalysed by 3-deoxy-manno-octulosonate cytidylyltransferase (CMP-KDO synthetase): kdsB (IMCC3317_44390).

dTDP-L-Rha biosynthesis, Glc-1P => dTDP-L-Rha (module M00793, complete in this genome):
1. D-Glucose 1-phosphate => dTDP-glucose. dTTP + D-Glucose 1-phosphate <=> Diphosphate + dTDP-glucose (R02328, EC 2.7.7.24). Catalysed by glucose-1-phosphate thymidylyltransferase: gtaB (IMCC3317_27920), rmlA (IMCC3317_28590).
2. dTDP-glucose => dTDP-4-oxo-6-deoxy-D-glucose. dTDP-glucose <=> dTDP-4-oxo-6-deoxy-D-glucose + H2O (R06513, EC 4.2.1.46). Catalysed by dTDP-glucose 4,6-dehydratase: arnA (IMCC3317_28240), rfbB (IMCC3317_28600).
3. dTDP-4-oxo-6-deoxy-D-glucose <=> dTDP-4-dehydro-beta-L-rhamnose (R06514, EC 5.1.3.13). Catalysed by dTDP-4-dehydrorhamnose 3,5-epimerase: rfbC (IMCC3317_28580).
4. dTDP-4-dehydro-beta-L-rhamnose => dTDP-L-rhamnose. dTDP-L-rhamnose + NADP+ <=> dTDP-4-dehydro-beta-L-rhamnose + NADPH + H+ (R02777, EC 1.1.1.133). Catalysed by dTDP-4-dehydrorhamnose reductase: rmlD (IMCC3317_28570).

UDP-GalNAcA biosynthesis, UDP-GlcNAc => UDP-GalNAcA (module M01036, complete in this genome):
1. UDP-N-acetyl-alpha-D-glucosamine => UDP-N-acetyl-2-amino-2-deoxy-D-glucuronate. UDP-N-acetyl-alpha-D-glucosamine + 2 NAD+ + H2O <=> UDP-N-acetyl-2-amino-2-deoxy-D-glucuronate + 2 NADH + 2 H+ (R00421, EC 1.1.1.136). Catalysed by UDP-N-acetyl-D-glucosamine/UDP-N-acetyl-D-galactosamine dehydrogenase: wbpA (IMCC3317_28520).
2. UDP-N-acetyl-2-amino-2-deoxy-D-glucuronate <=> UDP-N-acetyl-D-galactosaminuronic acid (R08706, EC 5.1.3.45). Catalysed by UDP-N-acetylglucosamine/UDP-N-acetyl-alpha-D-glucosaminouronate 4-epimerase: wbgU (IMCC3317_28530).
3. From the substrate of step 1: UDP-N-acetyl-alpha-D-glucosamine <=> UDP-N-acetyl-D-galactosamine (R00418, EC 5.1.3.7). Catalysed by UDP-N-acetylglucosamine/UDP-N-acetyl-alpha-D-glucosaminouronate 4-epimerase: wbgU.
4. UDP-N-acetyl-D-galactosamine => UDP-N-acetyl-D-galactosaminuronic acid. UDP-N-acetyl-D-galactosamine + 2 NAD+ + H2O <=> UDP-N-acetyl-D-galactosaminuronic acid + 2 NADH + 2 H+ (R06894, EC 1.1.1.-). Catalysed by UDP-N-acetyl-D-glucosamine/UDP-N-acetyl-D-galactosamine dehydrogenase: wbpA.

UDP-ManNAcA biosynthesis, UDP-GlcNAc => UDP-ManNAcA (module M01014, complete in this genome):
1. UDP-N-acetyl-alpha-D-glucosamine <=> UDP-N-acetyl-D-mannosamine (R00420, EC 5.1.3.14). Catalysed by UDP-N-acetylglucosamine 2-epimerase (non-hydrolysing): wecB (IMCC3317_28510).
2. UDP-N-acetyl-D-mannosamine => UDP-N-acetyl-D-mannosaminouronate. UDP-N-acetyl-D-mannosamine + 2 NAD+ + H2O <=> UDP-N-acetyl-D-mannosaminouronate + 2 NADH + 2 H+ (R03317, EC 1.1.1.336). Catalysed by UDP-N-acetyl-D-mannosaminuronic acid dehydrogenase: wecC (IMCC3317_28500).

GDP-DDmanHep biosynthesis, sedoheptulose-7P => GDP-DDmanHep (module M01028, partly present):
1. Sedoheptulose 7-phosphate <=> D-glycero-alpha-D-manno-Heptose 7-phosphate (R09769, EC 5.3.1.28). Catalysed by D-sedoheptulose 7-phosphate isomerase: gmhA (IMCC3317_07740).
2. D-glycero-alpha-D-manno-Heptose 7-phosphate => D-glycero-alpha-D-manno-Heptose 1,7-bisphosphate. D-glycero-alpha-D-manno-Heptose 7-phosphate + ATP <=> D-glycero-alpha-D-manno-Heptose 1,7-bisphosphate + ADP (R09770, EC 2.7.1.168). Catalysed by D-glycero-alpha-D-manno-heptose-7-phosphate kinase: hddA (IMCC3317_07720).
3. D-glycero-alpha-D-manno-Heptose 1,7-bisphosphate => D-glycero-alpha-D-manno-Heptose 1-phosphate. Reaction R09771. No gene is listed for this step.
4. D-glycero-alpha-D-manno-Heptose 1-phosphate => GDP-D-glycero-alpha-D-manno-heptose. Reaction R09772. No gene is listed for this step.

Further reactions:
* UDP-N-acetyl-alpha-D-glucosamine => UDP-2-acetamido-2,6-dideoxy-beta-L-arabino-hexos-4-ulose. UDP-N-acetyl-alpha-D-glucosamine <=> UDP-2-acetamido-2,6-dideoxy-beta-L-arabino-hexos-4-ulose + H2O (R09697, EC 4.2.1.115). Catalysed by UDP-N-acetylglucosamine 4,6-dehydratase: pseB (IMCC3317_43200).
* UDP-glucose => UDP-glucuronate. UDP-glucose + H2O + 2 NAD+ <=> UDP-glucuronate + 2 NADH + 2 H+ (R00286, EC 1.1.1.22). Catalysed by UDPglucose 6-dehydrogenase: tuaD (IMCC3317_28250).
* Sedoheptulose 7-phosphate <=> D-glycero-beta-D-manno-Heptose 7-phosphate (R05645, EC 5.3.1.28). Catalysed by D-sedoheptulose 7-phosphate isomerase: gmhA.
* UDP-2-acetamido-2-deoxy-alpha-D-ribo-hex-3-uluronate => UDP-2-acetamido-3-amino-2,3-dideoxy-alpha-D-glucuronate. UDP-2-acetamido-2-deoxy-alpha-D-ribo-hex-3-uluronate + L-Glutamate <=> UDP-2-acetamido-3-amino-2,3-dideoxy-alpha-D-glucuronate + 2-Oxoglutarate (R10141, EC 2.6.1.98). Catalysed by UDP-2-acetamido-2-deoxy-ribo-hexuluronate aminotransferase: wbpE (IMCC3317_36810).
* D-Mannose 1-phosphate <=> GDP-mannose. GTP + D-Mannose 1-phosphate <=> Diphosphate + GDP-mannose (R00885, EC 2.7.7.13). Catalysed by mannose-1-phosphate guanylyltransferase: rfbM (IMCC3317_20240).

Modules complete in this genome:
* CMP-KDO biosynthesis, ribulose-5P => CMP-KDO (M00063)
* dTDP-L-Rha biosynthesis, Glc-1P => dTDP-L-Rha (M00793)
* UDP-GalNAcA biosynthesis, UDP-GlcNAc => UDP-GalNAcA (M01036)
* UDP-ManNAcA biosynthesis, UDP-GlcNAc => UDP-ManNAcA (M01014)
